Fatty acid biosynthesis in Lentzea waywayandensis

Class: Lipid metabolism. Proteins placed by automatic annotation (unreviewed entries).

Member: beta-ketoacyl-[acyl-carrier-protein] synthase III (EC 2.3.1.180). Genes: fabH (SAMN04488564_101717, A0A1I6D0I4), SAMN04488564_101945 (A0A1I6D350), fabH (SAMN04488564_107324, A0A1I6F2J3), fabH (SAMN04488564_113145, A0A1I6FEW6)
  malonyl-[ACP] + acetyl-CoA + H(+) = 3-oxobutanoyl-[ACP] + CO2 + CoA [RHEA:12080]
Member: beta-ketoacyl-[acyl-carrier-protein] synthase I (EC 2.3.1.41); beta-ketoacyl-[acyl-carrier-protein] synthase II (EC 2.3.1.179). Genes: SAMN04488564_107326 (A0A1I6F2I6)
  a fatty acyl-[ACP] + malonyl-[ACP] + H(+) = a 3-oxoacyl-[ACP] + holo-[ACP] + CO2 [RHEA:22836]
  (9Z)-hexadecenoyl-[ACP] + malonyl-[ACP] + H(+) = 3-oxo-(11Z)-octadecenoyl-[ACP] + holo-[ACP] + CO2 [RHEA:55040]
Other members. Genes: acpP (SAMN04488564_107325, A0A1I6F2K5)
